Organism: Teredinibacter turnerae T7901, genome GCF_000023025.1 (Gammaproteobacteria); 8 of 9 orthologous groups of one pathway present.

- UbiC, Chorismate lyase (COG3161; EC 4.1.3.40): TERTU_RS20065 (WP_015820664.1, 206 aa)
  chorismate = 4-hydroxybenzoate + pyruvate
- UbiA, 4-hydroxybenzoate polyprenyltransferase (COG0382; EC 2.5.1.39): TERTU_RS19025 (WP_228378200.1, 482 aa), TERTU_RS20230 (WP_015817661.1, 296 aa)
  an all-trans-polyprenyl diphosphate + 4-hydroxybenzoate = a 4-hydroxy-3-(all-trans-polyprenyl)benzoate + diphosphate
- UbiD, 3-polyprenyl-4-hydroxybenzoate decarboxylase catalytic subunit (COG0043; EC 4.1.1.98): TERTU_RS00930 (WP_015819051.1, 486 aa)
  a 4-hydroxy-3-(all-trans-polyprenyl)benzoate + H(+) = a 2-(all-trans-polyprenyl)phenol + CO2
- UbiX, 3-polyprenyl-4-hydroxybenzoate decarboxylase partner subunit (COG0163; EC 2.5.1.129): TERTU_RS02560 (WP_015818407.1, 209 aa)
  dimethylallyl phosphate + FMNH2 = prenylated FMNH2 + phosphate
- UbiH, 2-polyprenyl-6-methoxyphenol hydroxylase (COG0654; EC 1.14.13.240): TERTU_RS01775 (WP_015818027.1, 427 aa), TERTU_RS01780 (WP_015817519.1, 419 aa), TERTU_RS05670 (WP_015818480.1, 407 aa), TERTU_RS10475 (WP_015820581.1, 402 aa)
  a 2-(all-trans-polyprenyl)phenol + NADPH + O2 + H(+) = a 3-(all-trans-polyprenyl)benzene-1,2-diol + NADP(+) + H2O
- AarF, Probable protein kinase of UbiI (COG0661): TERTU_RS15945 (WP_015819335.1, 545 aa)
- UbiG, 2-polyprenyl-6-hydroxyphenol methylase (COG2227; EC 2.1.1.222): TERTU_RS06110 (WP_015820071.1, 257 aa), TERTU_RS07160 (WP_015817930.1, 212 aa), TERTU_RS08155 (WP_015820885.1, 263 aa), TERTU_RS10160 (WP_015818312.1, 256 aa), TERTU_RS16720 (WP_015816873.1, 265 aa)
  a 3-(all-trans-polyprenyl)benzene-1,2-diol + S-adenosyl-L-methionine = a 2-methoxy-6-(all-trans-polyprenyl)phenol + S-adenosyl-L-homocysteine + H(+)
- COQ7, Demethoxyubiquinone hydroxylase (COG2941; EC 1.14.99.60): TERTU_RS07870 (WP_015818466.1, 169 aa), TERTU_RS13815 (WP_015820097.1, 213 aa)
  a 5-methoxy-2-methyl-3-(all-trans-polyprenyl)benzene-1,4-diol + AH2 + O2 = a 3-demethylubiquinol + A + H2O
Not found in this genome: COQ4 (COG5031)

Pathway or system: Ubiquinone biosynthesis.
